EMBL GEMs Lysinibacillus manganicus DSM 26584: Citric Acid Cycle
Organism: Lysinibacillus manganicus DSM 26584
12 reactions and 16 genes.
The model file names no subsystems; reactions are grouped by the subsystem or pathway that their identifiers have in BiGG, VMH, KEGG or MetaCyc, so a group may be only a fragment of its pathway.

1. Oxoglutarate dehydrogenase (dihydrolipoamide S-succinyltransferase) (AKGDb), EC 2.3.1.61
   CoA + S Succinyldihydrolipoamide => Succinyl-CoA + Dihydrolipoamide  (cytosol)
   Genes: WP_036185620.1

2. Succinyl-CoA synthetase (ADP-forming) (SUCOAS), EC 6.2.1.5
   ATP + CoA + Succinate <=> ADP + Phosphate + Succinyl-CoA  (cytosol)
   Genes: WP_036181607.1 and WP_036181609.1

3. Fumarase (FUM), EC 4.2.1.2
   Fumarate + H2O <=> L-Malate  (cytosol)
   Genes: WP_036184145.1 or WP_036188812.1

4. Malate dehydrogenase (MDH), EC 1.1.1.37
   L-Malate + NAD+ <=> H+ + NADH + Oxaloacetate  (cytosol)
   Genes: WP_036188119.1

5. Citrate synthase (CS), EC 2.3.3.3
   Acetyl-CoA + H2O + Oxaloacetate => Citrate + CoA + H+  (cytosol)
   Genes: WP_036188125.1

6. Aconitase (ACONT), EC 4.2.1.3
   Citrate <=> Isocitrate  (cytosol)
   Genes: WP_036185437.1

7. Isocitrate dehydrogenase (NADP) (ICDHyr), EC 1.1.1.42
   Isocitrate + NADP+ <=> 2-Oxoglutarate + CO2 + NADPH  (cytosol)
   Genes: WP_036188122.1

8. 2-Oxogluterate dehydrogenase (AKGDH), EC 2.3.1.61
   2-Oxoglutarate + CoA + NAD+ => CO2 + NADH + Succinyl-CoA  (cytosol)
   Genes: WP_036181893.1 and WP_036185620.1 and WP_036185622.1

9. Ferredoxin oxidoreductase (OOR2)
   2-Oxoglutarate + CoA + Ferredoxin (oxidized form 4:2) => CO2 + H+ + Succinyl-CoA + Ferredoxin (reduced form 4:2)  (cytosol)

10. 2 oxoglutarate decarboxylase (OXGDC), EC 4.1.1.71
   2-Oxoglutarate + H+ => CO2 + Succinic semialdehyde  (cytosol)
   Genes: WP_036190258.1

11. Malate dehydrogenase (ubiquinone 8 as acceptor) (MDH2)
   L-Malate + Ubiquinone-8 => Oxaloacetate + Ubiquinol-8  (cytosol)
   Genes: WP_036183341.1

12. Succinate dehydrogenase (SUCD1), EC 1.3.5.1
   FADH2 + Fumarate => FAD + Succinate  (cytosol)
   Genes: WP_036186007.1 and WP_036186009.1 and WP_036186010.1

Genes: WP_036185437.1, WP_036185620.1, WP_036181893.1, WP_036185622.1, WP_036188125.1, WP_036184145.1, WP_036188812.1, WP_036188122.1, WP_036188119.1, WP_036183341.1, WP_036190258.1, WP_036186007.1, WP_036186009.1, WP_036186010.1, WP_036181607.1, WP_036181609.1